Acetyl-CoA biosynthesis in Brachybacterium phenoliresistens

Class: Metabolic intermediate biosynthesis. Proteins placed by automatic annotation (unreviewed entries).

Sub-pathway: acetyl-CoA from acetate
Step 1 of 2: acetate kinase (EC 2.7.2.1). Genes: ackA (BF93_13815, Z9JVU4)
  acetate + ATP = acetyl phosphate + ADP [RHEA:11352]
Step 2 of 2: phosphate acetyltransferase (EC 2.3.1.8). Genes: BF93_13820 (Z9JV51)
  acetyl-CoA + phosphate = acetyl phosphate + CoA [RHEA:19521]
